A KEGG organism pathway
Organism: Triticum dicoccoides (wild emmer wheat) (Eukaryotes > Plants > Monocots > Grass family)
The steps and any description are KEGG's general ones. This genome's genes are matched to them by orthology.

Reaction sequence 1
Step 1: L-Aspartate => 4-Phospho-L-aspartate. ATP + L-Aspartate <=> ADP + 4-Phospho-L-aspartate (R00480, EC 2.7.2.4). Catalysed by aspartate kinase: 119270192, 119278259, 119287419, 119310670, 119312833, 119339597; bifunctional aspartokinase / homoserine dehydrogenase 1: 119301233, 119308766.
Step 2: 4-Phospho-L-aspartate => L-Aspartate 4-semialdehyde. L-Aspartate 4-semialdehyde + Orthophosphate + NADP+ <=> 4-Phospho-L-aspartate + NADPH + H+ (R02291, EC 1.2.1.11). Catalysed by aspartate-semialdehyde dehydrogenase: 119303233, 119311901.
Step 3: L-Aspartate 4-semialdehyde => (2S,4S)-4-Hydroxy-2,3,4,5-tetrahydrodipicolinate. L-Aspartate 4-semialdehyde + Pyruvate <=> (2S,4S)-4-Hydroxy-2,3,4,5-tetrahydrodipicolinate + H2O (R10147, EC 4.3.3.7). Catalysed by 4-hydroxy-tetrahydrodipicolinate synthase: 119356012, 119356832, 119365142, 119366064.
Step 4: (2S,4S)-4-Hydroxy-2,3,4,5-tetrahydrodipicolinate => 2,3,4,5-Tetrahydrodipicolinate. 2,3,4,5-Tetrahydrodipicolinate + NAD+ + H2O <=> (2S,4S)-4-Hydroxy-2,3,4,5-tetrahydrodipicolinate + NADH + H+ (R04198, EC 1.17.1.8). Catalysed by 4-hydroxy-tetrahydrodipicolinate reductase: 119285103, 119291011, 119325448, 119366928. Alternatively: 2,3,4,5-Tetrahydrodipicolinate + NADP+ + H2O <=> (2S,4S)-4-Hydroxy-2,3,4,5-tetrahydrodipicolinate + NADPH + H+ (R04199, EC 1.17.1.8). Catalysed by 4-hydroxy-tetrahydrodipicolinate reductase: 119285103, 119291011, 119325448, 119366928.
Step 5: 2,3,4,5-Tetrahydrodipicolinate <=> LL-2,6-Diaminoheptanedioate. LL-2,6-Diaminoheptanedioate + 2-Oxoglutarate <=> 2,3,4,5-Tetrahydrodipicolinate + L-Glutamate + H2O (R07613, EC 2.6.1.83). Catalysed by LL-diaminopimelate aminotransferase: 119284802, 119285449, 119291381, 119296371, 119328000, 119338344.
Step 6: LL-2,6-Diaminoheptanedioate <=> meso-2,6-Diaminoheptanedioate (R02735, EC 5.1.1.7). Catalysed by diaminopimelate epimerase: 119299876, 119307750.
Step 7: meso-2,6-Diaminoheptanedioate => L-Lysine. meso-2,6-Diaminoheptanedioate <=> L-Lysine + CO2 (R00451, EC 4.1.1.20). Catalysed by diaminopimelate decarboxylase: 119315289, 119322740.

Further reactions
- L-Homoserine <=> L-Aspartate 4-semialdehyde. L-Homoserine + NAD+ <=> L-Aspartate 4-semialdehyde + NADH + H+ (R01773, EC 1.1.1.3). Catalysed by homoserine dehydrogenase: 119300898, 119308410; bifunctional aspartokinase / homoserine dehydrogenase 1: 119301233, 119308766.
- L-Homoserine <=> L-Aspartate 4-semialdehyde. L-Homoserine + NADP+ <=> L-Aspartate 4-semialdehyde + NADPH + H+ (R01775, EC 1.1.1.3). Catalysed by homoserine dehydrogenase: 119300898, 119308410; bifunctional aspartokinase / homoserine dehydrogenase 1: 119301233, 119308766.

This pathway is Lysine biosynthesis - Triticum dicoccoides (wild emmer wheat).
KEGG pathway tdc00300
Class: Metabolism > Amino acid metabolism

Modules complete in this genome
- Lysine biosynthesis, DAP aminotransferase pathway, aspartate => lysine (M00527)
